Glycine, serine and threonine metabolism - Streptomyces nitrosporeus
KEGG pathway snk00260
Organism: Streptomyces nitrosporeus (Prokaryotes > Bacteria > Actinomycetota > Streptomyces)
Projected from a reference pathway through KEGG orthologs, so not all of it need apply to this organism.
Class: Metabolism > Amino acid metabolism

Serine is derived from 3-phospho-D-glycerate, an intermediate of glycolysis, and glycine is derived from serine. Threonine is an essential amino acid, which animals cannot synthesize. In bacteria and plants, threonine is derived from aspartate.

Threonine biosynthesis, aspartate => homoserine => threonine (module M00018, complete in this genome)
1) L-Aspartate => 4-Phospho-L-aspartate. ATP + L-Aspartate <=> ADP + 4-Phospho-L-aspartate (R00480, EC 2.7.2.4). Catalysed by aspartate kinase: CP967_18370.
2) 4-Phospho-L-aspartate => L-Aspartate 4-semialdehyde. L-Aspartate 4-semialdehyde + Orthophosphate + NADP+ <=> 4-Phospho-L-aspartate + NADPH + H+ (R02291, EC 1.2.1.11). Catalysed by aspartate-semialdehyde dehydrogenase: CP967_18375, CP967_23010.
3) L-Aspartate 4-semialdehyde <=> L-Homoserine. L-Homoserine + NAD+ <=> L-Aspartate 4-semialdehyde + NADH + H+ (R01773, EC 1.1.1.3). Catalysed by homoserine dehydrogenase: CP967_10130. Alternatively: L-Homoserine + NADP+ <=> L-Aspartate 4-semialdehyde + NADPH + H+ (R01775, EC 1.1.1.3). Catalysed by homoserine dehydrogenase: CP967_10130.
4) L-Homoserine => O-Phospho-L-homoserine. ATP + L-Homoserine <=> ADP + O-Phospho-L-homoserine (R01771, EC 2.7.1.39). Catalysed by homoserine kinase: CP967_10120.
5) O-Phospho-L-homoserine => L-Threonine. O-Phospho-L-homoserine + H2O <=> L-Threonine + Orthophosphate (R01466, EC 4.2.3.1). Catalysed by threonine synthase: CP967_10125, CP967_14885.

Ectoine biosynthesis, aspartate => ectoine (module M00033, complete in this genome)
1) L-Aspartate => 4-Phospho-L-aspartate. Reaction R00480 (CP967_18370), as in step 1 of module M00018.
2) 4-Phospho-L-aspartate => L-Aspartate 4-semialdehyde. Reaction R02291 (CP967_18375, CP967_23010), as in step 2 of module M00018.
3) L-Aspartate 4-semialdehyde => L-2,4-Diaminobutanoate. L-Glutamate + L-Aspartate 4-semialdehyde <=> 2-Oxoglutarate + L-2,4-Diaminobutanoate (R06977, EC 2.6.1.76). Catalysed by diaminobutyrate-2-oxoglutarate transaminase: CP967_07680, ectB (CP967_15065), ectB (CP967_27025).
4) L-2,4-Diaminobutanoate => N(gamma)-Acetyldiaminobutyrate. L-2,4-Diaminobutanoate + Acetyl-CoA <=> N(gamma)-Acetyldiaminobutyrate + CoA (R06978, EC 2.3.1.178). Catalysed by L-2,4-diaminobutyric acid acetyltransferase: ectA (CP967_27030).
5) N(gamma)-Acetyldiaminobutyrate => Ectoine. N(gamma)-Acetyldiaminobutyrate <=> H2O + Ectoine (R06979, EC 4.2.1.108). Catalysed by L-ectoine synthase: CP967_27020.

Serine biosynthesis, glycerate-3P => serine (module M00020, complete in this genome)
1) 3-Phospho-D-glycerate <=> 3-Phosphonooxypyruvate. 3-Phospho-D-glycerate + NAD+ <=> 3-Phosphonooxypyruvate + NADH + H+ (R01513, EC 1.1.1.95). Catalysed by D-3-phosphoglycerate dehydrogenase / 2-oxoglutarate reductase: CP967_09335.
2) 3-Phosphonooxypyruvate <=> O-Phospho-L-serine. O-Phospho-L-serine + 2-Oxoglutarate <=> 3-Phosphonooxypyruvate + L-Glutamate (R04173, EC 2.6.1.52). Catalysed by phosphoserine aminotransferase: serC (CP967_14385).
3) O-Phospho-L-serine => L-Serine. O-Phospho-L-serine + H2O <=> L-Serine + Orthophosphate (R00582, EC 3.1.3.3). Catalysed by phosphoserine phosphatase: serB (CP967_27290).

Glycine cleavage system (module M00621, complete in this genome)
1) Glycine + Lipoylprotein <=> [Protein]-S8-aminomethyldihydrolipoyllysine + CO2 (R03425, EC 1.4.4.2). Catalysed by glycine cleavage system P protein (glycine dehydrogenase): gcvP (CP967_29705).
2) [Protein]-S8-aminomethyldihydrolipoyllysine + Tetrahydrofolate <=> Dihydrolipoylprotein + 5,10-Methylenetetrahydrofolate + Ammonia (R04125, EC 2.1.2.10). Catalysed by glycine cleavage system T protein (aminomethyltransferase): gcvT (CP967_09535).
3) Dihydrolipoylprotein => Lipoylprotein. Dihydrolipoylprotein + NAD+ <=> Lipoylprotein + NADH + H+ (R03815, EC 1.8.1.4). Catalysed by dihydrolipoyl dehydrogenase: lpdA (CP967_25165).
4) From the substrate of step 2: Glycine + Tetrahydrofolate => Ammonia + 5,10-Methylenetetrahydrofolate. Glycine + Tetrahydrofolate + NAD+ <=> 5,10-Methylenetetrahydrofolate + Ammonia + CO2 + NADH + H+ (R01221, EC 1.4.1.27). Catalysed by glycine cleavage system P protein (glycine dehydrogenase): gcvP; dihydrolipoyl dehydrogenase: lpdA; glycine cleavage system T protein (aminomethyltransferase): gcvT; glycine cleavage system H protein: gcvH (CP967_09540).

Cysteine biosynthesis, homocysteine + serine => cysteine (module M00338, complete in this genome)
1) L-Serine + L-Homocysteine => L-Cystathionine. L-Serine + L-Homocysteine <=> L-Cystathionine + H2O (R01290, EC 4.2.1.22). Catalysed by cystathionine beta-synthase: CP967_20725.
2) L-Cystathionine <=> L-Cysteine. L-Cystathionine + H2O <=> L-Cysteine + Ammonia + 2-Oxobutanoate (R01001, EC 4.4.1.1). Catalysed by cystathionine gamma-lyase: CP967_16830.

Further reactions
Glycine <=> L-Serine. 5,10-Methylenetetrahydrofolate + Glycine + H2O <=> Tetrahydrofolate + L-Serine (R00945, EC 2.1.2.1). Catalysed by glycine hydroxymethyltransferase: CP967_09545, CP967_10075, CP967_10425.
L-Serine => Pyruvate. L-Serine <=> Pyruvate + Ammonia (R00220, EC 4.3.1.17, 4.3.1.19). Catalysed by L-serine dehydratase: CP967_09550; threonine dehydratase: CP967_12030, CP967_17730.
Betaine aldehyde => Betaine. Betaine aldehyde + NAD+ + H2O <=> Betaine + NADH + 2 H+ (R02565, EC 1.2.1.8). Catalysed by betaine-aldehyde dehydrogenase: CP967_08235, CP967_08265.
Betaine aldehyde => Betaine. Betaine aldehyde + NADP+ + H2O <=> Betaine + NADPH + 2 H+ (R02566, EC 1.2.1.8). Catalysed by betaine-aldehyde dehydrogenase: CP967_08235, CP967_08265.
L-2,4-Diaminobutanoate => 1,3-Diaminopropane. L-2,4-Diaminobutanoate <=> 1,3-Diaminopropane + CO2 (R07650, EC 4.1.1.86). Catalysed by L-2,4-diaminobutyrate decarboxylase: CP967_26040.
Ectoine => 5-Hydroxyectoine. Ectoine + 2-Oxoglutarate + Oxygen <=> 5-Hydroxyectoine + Succinate + CO2 (R08050, EC 1.14.11.55). Catalysed by ectoine hydroxylase: thpD (CP967_27015).
L-Threonine <=> Glycine. L-Threonine <=> Glycine + Acetaldehyde (R00751, EC 4.1.2.48). Catalysed by threonine aldolase: CP967_31510.
Glycine => Glyoxylate. Glycine + H2O + Oxygen <=> Glyoxylate + Ammonia + Hydrogen peroxide (R00366, EC 1.4.3.3). Catalysed by D-amino-acid oxidase: CP967_02335.
Glycine <=> L-2-Amino-3-oxobutanoic acid. Acetyl-CoA + Glycine <=> CoA + L-2-Amino-3-oxobutanoic acid (R00371, EC 2.3.1.29). Catalysed by glycine C-acetyltransferase: CP967_05595.
Aminoacetone => Methylglyoxal. Aminoacetone + H2O + Oxygen <=> Methylglyoxal + Ammonia + Hydrogen peroxide (R02529, EC 1.4.3.4). Catalysed by monoamine oxidase: CP967_06330, CP967_23895.
Glycine <=> L-Allothreonine. L-Allothreonine <=> Glycine + Acetaldehyde (R06171, EC 4.1.2.48). Catalysed by threonine aldolase: CP967_31510.
Glycine => N,N-Dimethylglycine. 2 S-Adenosyl-L-methionine + Glycine <=> 2 S-Adenosyl-L-homocysteine + N,N-Dimethylglycine (R10060, EC 2.1.1.156). Catalysed by glycine/sarcosine N-methyltransferase: CP967_29365.
L-Threonine => 2-Oxobutanoate. L-Threonine <=> 2-Oxobutanoate + Ammonia (R00996, EC 4.3.1.19). Catalysed by threonine dehydratase: CP967_12030, CP967_17730.
L-Threonine => L-2-Amino-3-oxobutanoic acid. L-Threonine + NAD+ <=> L-2-Amino-3-oxobutanoic acid + NADH + H+ (R01465, EC 1.1.1.103). Catalysed by threonine 3-dehydrogenase: CP967_05600.
L-Serine => L-Cysteine. L-Serine + Hydrogen sulfide <=> L-Cysteine + H2O (R00891, EC 4.2.1.22). Catalysed by cystathionine beta-synthase: CP967_20725.
L-Serine => Phosphatidylserine. CDP-diacylglycerol + L-Serine <=> CMP + Phosphatidylserine (R01800, EC 2.7.8.8). Catalysed by CDP-diacylglycerol---serine O-phosphatidyltransferase: pssA (CP967_03965).
L-Serine => L-Tryptophan. L-Serine + Indoleglycerol phosphate <=> L-Tryptophan + D-Glyceraldehyde 3-phosphate + H2O (R02722, EC 4.2.1.20). Catalysed by tryptophan synthase alpha chain: CP967_25900; tryptophan synthase beta chain: trpB (CP967_25895).
D-Glycerate => 2-Phospho-D-glycerate. D-Glycerate + ATP <=> 2-Phospho-D-glycerate + ADP (R08572, EC 2.7.1.165). Catalysed by glycerate 2-kinase: CP967_04010.
2-Phospho-D-glycerate <=> 3-Phospho-D-glycerate (R01518, EC 5.4.2.11). Catalysed by 2,3-bisphosphoglycerate-dependent phosphoglycerate mutase: CP967_15295.

Compounds on the reference map, across all species
CO2; Ammonia; Pyruvate; Glycine; Glyoxylate; L-Aspartate; L-Serine; L-Tryptophan; L-Cysteine; Tetrahydrofolate; 2-Oxobutanoate; Choline; 5,10-Methylenetetrahydrofolate; Hydroxypyruvate; L-Threonine; 3-Phospho-D-glycerate; Sarcosine; D-Glycerate; L-Homoserine; Creatine; 5-Aminolevulinate; L-Aspartate 4-semialdehyde; Methylglyoxal; Betaine aldehyde; Guanidinoacetate; 2-Phospho-D-glycerate; Betaine; D-Serine; 1,3-Diaminopropane; O-Phospho-L-serine; N,N-Dimethylglycine; O-Phospho-L-homoserine; [Protein]-S8-aminomethyldihydrolipoyllysine; Aminoacetone; Lipoylprotein; L-Cystathionine; Phosphatidylserine; Dihydrolipoylprotein; 4-Phospho-L-aspartate; (R)-1-Aminopropan-2-ol; 3-Phosphonooxypyruvate; L-2,4-Diaminobutanoate; L-2-Amino-3-oxobutanoic acid; L-Allothreonine; Ectoine; N(gamma)-Acetyldiaminobutyrate; 5-Hydroxyectoine; N(alpha)-Acetyl-L-2,4-diaminobutyrate

Modules complete in this genome
Serine biosynthesis, glycerate-3P => serine (M00020)
Ectoine biosynthesis, aspartate => ectoine (M00033)
Cysteine biosynthesis, homocysteine + serine => cysteine (M00338)
Threonine biosynthesis, aspartate => homoserine => threonine (M00018)
Glycine cleavage system (M00621)

Related pathways
Glycolysis / Gluconeogenesis; Citrate cycle (TCA cycle); Purine metabolism; Alanine, aspartate and glutamate metabolism; Cysteine and methionine metabolism; Valine, leucine and isoleucine biosynthesis; Lysine biosynthesis; Arginine and proline metabolism; Cyanoamino acid metabolism; D-Amino acid metabolism; Glycerophospholipid metabolism; Sphingolipid metabolism; Pyruvate metabolism; Glyoxylate and dicarboxylate metabolism; Propanoate metabolism; Methane metabolism; Porphyrin metabolism; Sulfur metabolism
